# Enzyme classification > EC_1 oxidoreductases > EC_1.3 oxidoreductase acting on CH-CH group of donor

Organism: Oryza sativa Japonica Group
Source: MapMan bin assignment (MapMan store resource 541)

Genes assigned to this bin (36):
LOC4329684 LOC4351816 LOC4351926 LOC9269485 chrsy.fgenesh.mrna.69 LOC4326149 LOC4351817 LOC4350217 LOC4340485 chrun.fgenesh.mrna.96 LOC_Os01g27230 LOC4336237 LOC4340484 LOC4340487 LOC4342458 LOC4351818 LOC_Os12g12470 LOC4338383 LOC112938296 LOC9266153 LOC4330458 LOC4340490 LOC4341019 LOC4336283 LOC4340486
LOC107276778 LOC9269586 LOC4349382 LOC9269561 LOC112936094 LOC4326355 LOC4331289 LOC4351819 LOC4331066 LOC4326148 LOC4347279

Identifier: 50.1.3
Parent bin: Enzyme classification > EC_1 oxidoreductases
